MapMan bin: RNA biosynthesis > RNA polymerase II-dependent transcription > transcription co-activation > SAGA complex > HAT histone acetyltransferase module > component ADA3
Species: Daucus carota
Database: MapMan bin assignment (PLAZA 5.0)
Identifier: 15.3.4.3.1.3
Parent bin: RNA biosynthesis > RNA polymerase II-dependent transcription > transcription co-activation > SAGA complex > HAT histone acetyltransferase module

Genes assigned to this bin (2):
- DCAR_011960
- DCAR_028279
